TRNA-queuosine biosynthesis in Clostridium pasteurianum DSM 525 = ATCC 6013

Class: tRNA modification. Proteins placed by automatic annotation (unreviewed entries).

Member: tRNA-guanosine(34) preQ1 transglycosylase (EC 2.4.2.29). Genes: tgt (CLPA_c22290, A0A0H3J492)
  7-aminomethyl-7-carbaguanine + guanosine(34) in tRNA = 7-aminomethyl-7-carbaguanosine(34) in tRNA + guanine [RHEA:24104]
Member: S-adenosylmethionine:tRNA ribosyltransferase-isomerase (EC 2.4.99.17). Genes: queA (CLPA_c22300, A0A0H3JA69)
  7-aminomethyl-7-carbaguanosine(34) in tRNA + S-adenosyl-L-methionine = epoxyqueuosine(34) in tRNA + adenine + L-methionine + 2 H(+) [RHEA:32155]
